Phytohormone action > jasmonic acid > biosynthesis
Digitaria exilis, MapMan bin assignment (PLAZA 5.0)

Identifier: 11.7.1
Parent bin: Phytohormone action > jasmonic acid
Child terms with annotated genes: Phytohormone action > jasmonic acid > biosynthesis > phospholipase A (DAD1) (1); Phytohormone action > jasmonic acid > biosynthesis > 13-lipoxygenase (LOX) (4); Phytohormone action > jasmonic acid > biosynthesis > allene oxidase synthase (AOS) (3); Phytohormone action > jasmonic acid > biosynthesis > allene oxidase cyclase (AOC) (2); Phytohormone action > jasmonic acid > biosynthesis > oxophytodienoate export protein (JASSY) (1); Phytohormone action > jasmonic acid > biosynthesis > OPC-8:CoA oxidase (ACX1) (2); Phytohormone action > jasmonic acid > biosynthesis > acyl-CoA thioesterase (ACH) (2)

Phytohormone action > jasmonic acid > biosynthesis > phospholipase A (DAD1) (1):
- Dexi3B01G0002660

Phytohormone action > jasmonic acid > biosynthesis > 13-lipoxygenase (LOX) (4):
- Dexi1A01G0007710
- Dexi1B01G0007540
- Dexi6A01G0017900
- Dexi6B01G0016560

Phytohormone action > jasmonic acid > biosynthesis > allene oxidase synthase (AOS) (3):
Dexi1A01G0009340 Dexi9A01G0007400 Dexi9B01G0007060

Phytohormone action > jasmonic acid > biosynthesis > allene oxidase cyclase (AOC) (2):
Dexi9A01G0031680, Dexi9B01G0030530

Phytohormone action > jasmonic acid > biosynthesis > oxophytodienoate export protein (JASSY) (1):
Dexi2A01G0015260

Phytohormone action > jasmonic acid > biosynthesis > OPC-8:CoA oxidase (ACX1) (2):
Dexi4B01G0000170, Dexi4B01G0006440

Phytohormone action > jasmonic acid > biosynthesis > acyl-CoA thioesterase (ACH) (2):
Dexi7A01G0015210, Dexi7B01G0015970
